One subsystem of EMBL GEMs Roseivirga seohaensis SW 152, a genome-scale metabolic model of Roseivirga seohaensis SW 152: 7 reactions and 10 genes.
The model file names no subsystems; reactions are grouped by the subsystem or pathway that their identifiers have in BiGG, VMH, KEGG or MetaCyc, so a group may be only a fragment of its pathway.

- L-Alanine ⇌ D-Alanine in the cytosol. Alanine racemase (EC 5.1.1.1), encoded by WP_082794018.1.
- D-Alanine + FAD + H2O → FADH2 + Ammonium + Pyruvate in the cytosol. D-Amino acid dehydrogenase (EC 1.4.99.1), encoded by WP_062299643.1.
- 2-Oxoglutarate + L-Alanine ⇌ L-Glutamate + Pyruvate in the cytosol. L-alanine transaminase (EC 2.6.1.2), encoded by WP_062302734.1.
- 2-Oxoglutarate + L-Aspartate ⇌ L-Glutamate + Oxaloacetate in the cytosol. Aspartate transaminase (EC 2.6.1.1), encoded by WP_053223986.1 or WP_062299701.1 or WP_062302734.1.
- L-Asparagine + H2O → L-Aspartate + Ammonium in the periplasm. L-asparaginase (EC 3.5.1.38), encoded by WP_062300415.1.
- L-Asparagine + H2O → L-Aspartate + Ammonium in the cytosol. L-asparaginase (EC 3.5.1.38), encoded by WP_053223338.1 or WP_062300415.1 or WP_062300885.1.
- L-Aspartate + ATP + L-Glutamine + H2O → AMP + L-Asparagine + L-Glutamate + H+ + Diphosphate in the cytosol. Asparagine synthase (glutamine-hydrolysing) (EC 6.3.5.4), encoded by WP_062300601.1 or WP_062300815.1.

Genes: WP_082794018.1, WP_062302734.1, WP_053223338.1, WP_062300415.1, WP_062300885.1, WP_062300601.1, WP_062300815.1, WP_053223986.1, WP_062299701.1, WP_062299643.1

Subsystem: Alanine and Aspartate Metabolism